Organism: Pelodiscus sinensis. Proteins placed by automatic annotation (unreviewed entries).

Member: glutathione gamma-glutamate hydrolase (EC 3.4.19.13); gamma-glutamyltransferase (EC 2.3.2.2). Genes: ENSPSIG00000016663.1 (K7GEV2)
  glutathione + H2O = L-cysteinylglycine + L-glutamate [RHEA:28807]
  an N-terminal (5-L-glutamyl)-[peptide] + an alpha-amino acid = 5-L-glutamyl amino acid + an N-terminal L-alpha-aminoacyl-[peptide] [RHEA:23904]
  an S-substituted glutathione + H2O = an S-substituted L-cysteinylglycine + L-glutamate [RHEA:59468]
Member: glutathione gamma-glutamate hydrolase (EC 3.4.19.13); gamma-glutamyltransferase (EC 2.3.2.2). Genes: ENSPSIG00000016663.1 (K7GEV8)
  an S-substituted glutathione + H2O = an S-substituted L-cysteinylglycine + L-glutamate [RHEA:59468]
  glutathione + H2O = L-cysteinylglycine + L-glutamate [RHEA:28807]
  an N-terminal (5-L-glutamyl)-[peptide] + an alpha-amino acid = 5-L-glutamyl amino acid + an N-terminal L-alpha-aminoacyl-[peptide] [RHEA:23904]

Pathway: glutathione metabolism (sulfur metabolism) in Pelodiscus sinensis.
